UDP-alpha-D-xylose biosynthesis in Thiocapsa rosea

Class: Nucleotide-sugar biosynthesis. Proteins placed by automatic annotation (unreviewed entries).

Other members. Genes: BDD21_2704 (A0A495VBR1)
